MapMan bin: RNA processing > RNA modification > tRNA methylation > TRM9-TRM112 tRNA uridine-methyltransferase complex > component TRM112
Species: Sequoiadendron giganteum
Database: MapMan bin assignment (PLAZA 5.0)
Identifier: 16.5.7.4.2
Parent bin: RNA processing > RNA modification > tRNA methylation > TRM9-TRM112 tRNA uridine-methyltransferase complex

Genes assigned to this bin (2):
- SEGI_05614
- SEGI_26774
